# Alanine, aspartate and glutamate metabolism - Corynebacterium provencense
KEGG pathway cpre00250
Organism: Corynebacterium provencense (Prokaryotes > Bacteria > Actinomycetota > Corynebacterium)
The steps and any description are KEGG's general ones. This genome's genes are matched to them by orthology.
Class: Metabolism > Amino acid metabolism

## GABA (gamma-Aminobutyrate) shunt (module M00027, complete in this genome)
1) L-Glutamate => 4-Aminobutanoate. L-Glutamate <=> 4-Aminobutanoate + CO2 (R00261, EC 4.1.1.15). Catalysed by glutamate decarboxylase: gadB (Csp1_26910).
2) 4-Aminobutanoate <=> Succinate semialdehyde. 4-Aminobutanoate + 2-Oxoglutarate <=> Succinate semialdehyde + L-Glutamate (R01648, EC 2.6.1.19). Catalysed by 4-aminobutyrate aminotransferase / (S)-3-amino-2-methylpropionate transaminase / 5-aminovalerate transaminase: gabT (Csp1_26230).
3) Succinate semialdehyde => Succinate. Succinate semialdehyde + NAD+ + H2O <=> Succinate + NADH + H+ (R00713, EC 1.2.1.16). Catalysed by succinate-semialdehyde dehydrogenase / glutarate-semialdehyde dehydrogenase: gabD1_1 (Csp1_00810), gabD1_2 (Csp1_01910), gabD1_3 (Csp1_02730), gabD2 (Csp1_09450), sad_1 (Csp1_18220), gabD1_4 (Csp1_18670), gabD1_5 (Csp1_18950), sad_2 (Csp1_26220), gabD1_6 (Csp1_26300). Alternatively: Succinate semialdehyde + NADP+ + H2O <=> Succinate + NADPH + H+ (R00714, EC 1.2.1.16, 1.2.1.79). Catalysed by succinate-semialdehyde dehydrogenase / glutarate-semialdehyde dehydrogenase: gabD1_1, gabD1_2, gabD1_3, gabD2, sad_1, gabD1_4, gabD1_5, sad_2, gabD1_6.

## Further reactions
L-Glutamate <=> Ammonia + 2-Oxoglutarate. L-Glutamate + NADP+ + H2O <=> 2-Oxoglutarate + Ammonia + NADPH + H+ (R00248, EC 1.4.1.13, 1.4.1.4). Catalysed by glutamate dehydrogenase (NADP+): gdh (Csp1_11380); glutamate synthase (NADPH) large chain: gltA (Csp1_13630), gltB (Csp1_25850); glutamate synthase (NADPH) small chain: gltD (Csp1_25840).
L-Glutamine + 2-Oxoglutarate => L-Glutamate. 2 L-Glutamate + NADP+ <=> L-Glutamine + 2-Oxoglutarate + NADPH + H+ (R00114, EC 1.4.1.13). Catalysed by glutamate synthase (NADPH) large chain: gltA, gltB; glutamate synthase (NADPH) small chain: gltD.
L-Glutamate => L-Glutamine. ATP + L-Glutamate + Ammonia <=> ADP + Orthophosphate + L-Glutamine (R00253, EC 6.3.1.2). Catalysed by glutamine synthetase: glnA_1 (Csp1_16950), glnA_2 (Csp1_17160).
L-Glutamine => Ammonia + L-Glutamate. L-Glutamine + H2O <=> L-Glutamate + Ammonia (R00256, EC 3.5.1.2, 6.3.5.5). Catalysed by carbamoyl-phosphate synthase large subunit: carB (Csp1_13510); carbamoyl-phosphate synthase small subunit: carA (Csp1_13500); phosphoribosylformylglycinamidine synthase subunit PurQ / glutaminase: purQ (Csp1_21680).
L-Glutamine => Carbamoyl phosphate. 2 ATP + L-Glutamine + HCO3- + H2O <=> 2 ADP + Orthophosphate + L-Glutamate + Carbamoyl phosphate (R00575, EC 6.3.5.5). Catalysed by carbamoyl-phosphate synthase large subunit: carB; carbamoyl-phosphate synthase small subunit: carA.
L-Glutamine => D-Glucosamine 6-phosphate. L-Glutamine + D-Fructose 6-phosphate <=> L-Glutamate + D-Glucosamine 6-phosphate (R00768, EC 2.6.1.16). Catalysed by glutamine---fructose-6-phosphate transaminase (isomerizing): glmS (Csp1_06750).
L-Glutamine => 5-Phosphoribosylamine. 5-Phosphoribosylamine + Diphosphate + L-Glutamate <=> L-Glutamine + 5-Phospho-alpha-D-ribose 1-diphosphate + H2O (R01072, EC 2.4.2.14). Catalysed by amidophosphoribosyltransferase: purF (Csp1_06380).
(S)-1-Pyrroline-5-carboxylate <=> L-Glutamate. (S)-1-Pyrroline-5-carboxylate + NAD+ + 2 H2O <=> L-Glutamate + NADH + H+ (R00707, EC 1.2.1.88). Catalysed by RHH-type transcriptional regulator, proline utilization regulon repressor / proline dehydrogenase / delta 1-pyrroline-5-carboxylate dehydrogenase: rocA1 (Csp1_02230).
(S)-1-Pyrroline-5-carboxylate <=> L-Glutamate. (S)-1-Pyrroline-5-carboxylate + NADP+ + 2 H2O <=> L-Glutamate + NADPH + H+ (R00708, EC 1.2.1.88). Catalysed by RHH-type transcriptional regulator, proline utilization regulon repressor / proline dehydrogenase / delta 1-pyrroline-5-carboxylate dehydrogenase: rocA1.
L-Alanine <=> Pyruvate. L-Alanine + 2-Oxoglutarate <=> Pyruvate + L-Glutamate (R00258, EC 2.6.1.2). Catalysed by alanine-synthesizing transaminase: aspC_1 (Csp1_14610), aspC_2 (Csp1_24010).
L-Asparagine => L-Aspartate. L-Asparagine + H2O <=> L-Aspartate + Ammonia (R00485, EC 3.5.1.1). Catalysed by L-asparaginase: ansA_1 (Csp1_00350), ansA_2 (Csp1_16350).
L-Aspartate => Fumarate. L-Aspartate <=> Fumarate + Ammonia (R00490, EC 4.3.1.1). Catalysed by aspartate ammonia-lyase: aspA_1 (Csp1_04290), aspA_2 (Csp1_14220).
L-Aspartate <=> L-Asparagine. ATP + L-Aspartate + L-Glutamine + H2O <=> AMP + Diphosphate + L-Asparagine + L-Glutamate (R00578, EC 6.3.5.4). Catalysed by asparagine synthase (glutamine-hydrolysing): asnB (Csp1_16840).
L-Aspartate => N6-(1,2-Dicarboxyethyl)-AMP. GTP + IMP + L-Aspartate <=> GDP + Orthophosphate + N6-(1,2-Dicarboxyethyl)-AMP (R01135, EC 6.3.4.4). Catalysed by adenylosuccinate synthase: purA (Csp1_23340).
N6-(1,2-Dicarboxyethyl)-AMP => Fumarate. N6-(1,2-Dicarboxyethyl)-AMP <=> Fumarate + AMP (R01083, EC 4.3.2.2). Catalysed by adenylosuccinate lyase: purB (Csp1_21830).
L-Aspartate => N-Carbamoyl-L-aspartate. Carbamoyl phosphate + L-Aspartate <=> Orthophosphate + N-Carbamoyl-L-aspartate (R01397, EC 2.1.3.2). Catalysed by aspartate carbamoyltransferase catalytic subunit: pyrB (Csp1_13480).
L-Aspartate => N-(L-Arginino)succinate. ATP + L-Citrulline + L-Aspartate <=> AMP + Diphosphate + N-(L-Arginino)succinate (R01954, EC 6.3.4.5). Catalysed by argininosuccinate synthase: argG (Csp1_15240).
N-(L-Arginino)succinate => Fumarate. N-(L-Arginino)succinate <=> Fumarate + L-Arginine (R01086, EC 4.3.2.1). Catalysed by argininosuccinate lyase: argH (Csp1_15230).

## Compounds on the reference map, across all species
Ammonia; Pyruvate; L-Glutamate; 2-Oxoglutarate; Oxaloacetate; L-Alanine; Succinate; L-Aspartate; L-Glutamine; Fumarate; L-Asparagine; Citrate; Carbamoyl phosphate; Succinate semialdehyde; 4-Aminobutanoate; D-Glucosamine 6-phosphate; D-Aspartate; N-Carbamoyl-L-aspartate; 2-Oxoglutaramate; N-Acetyl-L-aspartate; 2-Oxosuccinamate; 5-Phosphoribosylamine; N-(L-Arginino)succinate; N6-(1,2-Dicarboxyethyl)-AMP; (S)-1-Pyrroline-5-carboxylate; N-Acetylaspartylglutamate; beta-Citryl-L-glutamate; N-Acetylaspartylglutamylglutamate

## Modules complete in this genome
GABA (gamma-Aminobutyrate) shunt (M00027)

## Related pathways
Glycolysis / Gluconeogenesis; Citrate cycle (TCA cycle); Arginine biosynthesis; Purine metabolism; Pyrimidine metabolism; Glycine, serine and threonine metabolism; Monobactam biosynthesis; Lysine biosynthesis; Arginine and proline metabolism; Histidine metabolism; beta-Alanine metabolism; Cyanoamino acid metabolism; D-Amino acid metabolism; Glutathione metabolism; Amino sugar and nucleotide sugar metabolism; Pyruvate metabolism; Glyoxylate and dicarboxylate metabolism; Butanoate metabolism; C5-Branched dibasic acid metabolism; Nicotinate and nicotinamide metabolism; Pantothenate and CoA biosynthesis; Porphyrin metabolism; Nitrogen metabolism
